Pyrimidine synthesis in Bifidobacterium pseudolongum subsp Pseudolongum DSM 20099
Subsystem of AGORA2 Bifidobacterium pseudolongum subsp Pseudolongum DSM 20099, a genome-scale metabolic model of Bifidobacterium pseudolongum subsp Pseudolongum DSM 20099, version 2.01. It holds 10 reactions and 17 genes.

- 2 ATP + L-glutamine + H2O + Bicarbonate → 2 ADP + Carbamoyl phosphate + L-glutamate + 2 H+ + phosphate in the cytosol. Carbamoyl-Phosphate Synthase (Glutamine-Hydrolysing) (EC 6.3.5.5), encoded by g.239965.CDS.7.
- L-aspartate + Carbamoyl phosphate → N-Carbamoyl-L-aspartate + H+ + phosphate in the cytosol. aspartate carbamoyltransferase (EC 2.1.3.2), encoded by g.239965.CDS.811 or g.239965.CDS.395.
- (S)-dihydroorotate + H2O ⇌ N-Carbamoyl-L-aspartate + H+ in the cytosol. Dihydroorotase (EC 3.5.2.3), encoded by g.239965.CDS.537.
- ATP + L-glutamine + H2O + UTP → ADP + CTP + L-glutamate + 2 H+ + phosphate in the cytosol. CTP Synthase (Glutamine) (EC 6.3.4.2), encoded by g.239965.CDS.7 or g.239965.CDS.256.
- (S)-dihydroorotate + Ubiquinone-8 → Orotate + Ubiquinol-8 in the cytosol. dihydoorotic acid dehydrogenase (quinone8) (EC 1.3.5.2), encoded by (g.239965.CDS.827 and g.239965.CDS.402) or g.239965.CDS.1103.
- Orotate + 5-Phospho-alpha-D-ribose 1-diphosphate → Orotidine 5-phosphate + Diphosphate in the cytosol. Orotidine-5-phosphate pyrophosphate phosphoribosyltransferase (EC 2.4.2.10), encoded by g.239965.CDS.46 or g.239965.CDS.13.
- H+ + Orotidine 5-phosphate → CO2 + UMP in the cytosol. Orotidine-5-Phosphate Decarboxylase (EC 4.1.1.23), encoded by g.239965.CDS.278 or g.239965.CDS.909.
- (S)-dihydroorotate + Menaquinone 8 → Menaquinol 8 + Orotate in the cytosol. dihydroorotic acid (menaquinone-8) (EC 1.3.5.2), encoded by (g.239965.CDS.827 and g.239965.CDS.402) or g.239965.CDS.1103.
- GTP + Thymidine → dTMP + GDP + H+ in the cytosol. thymidine kinase GTPThymidine (EC 2.7.1.21), no gene assigned.
- alpha-D-Ribose 5-phosphate + uracil ⇌ H2O + Pseudouridine 5-phosphate in the cytosol. yUMP synthetase (EC 4.2.1.70), encoded by (g.239965.CDS.463 and g.239965.CDS.499) or (unknown gene and g.239965.CDS.433 and g.239965.CDS.114 and unknown genes and g.239965.CDS.492).